Prephenate biosynthesis in Rugamonas rivuli

Class: Metabolic intermediate biosynthesis. Proteins placed by automatic annotation (unreviewed entries).

Sub-pathway: prephenate from chorismate
Step 1 of 1: chorismate mutase (EC 5.4.99.5); prephenate dehydratase (EC 4.2.1.51). Genes: pheA (GEV01_11400, A0A843SDH6)
  chorismate = prephenate [RHEA:13897]
  prephenate + H(+) = 3-phenylpyruvate + CO2 + H2O [RHEA:21648]
